One subsystem of Gut microbiome atlas model msp_1163, a genome-scale metabolic model of unclassified Ruminococcaceae (metagenomic species pangenome msp_1163): 8 reactions.
The model file names no subsystems; reactions are grouped by the subsystem or pathway that their identifiers have in BiGG, VMH, KEGG or MetaCyc, so a group may be only a fragment of its pathway.

reaction | equation | compartment | EC | gene rule | PMID
Creatinine amidohydrolase | H2O + Creatinine => Creatine | cytosol | 3.5.2.10 | - | -
N2-Acetyl-L-ornithine:2-oxoglutarate aminotransferase | 2-Oxoglutarate + N-Acetylornithine <=> L-Glutamate + 2-Acetamido-5-oxopentanoate | cytosol | 2.6.1.11 | - | -
putrescine:2-oxoglutarate aminotransferase | 2-Oxoglutarate + Putrescine <=> L-Glutamate + 4-Aminobutanal | cytosol | 2.6.1.29, 2.6.1.82 | - | -
N2-Acetyl-L-ornithine:L-glutamate N-acetyltransferase | L-Glutamate + N-Acetylornithine <=> Ornithine + N-Acetyl-L-glutamate | cytosol | 2.3.1.35 | - | -
L-Ornithine carboxy-lyase | Ornithine + H+ => CO2 + Putrescine | cytosol | 4.1.1.17 | - | -
ATP:N-acetyl-L-glutamate 5-phosphotransferase | ATP + H+ + N-Acetyl-L-glutamate <=> ADP + n-acetylglutamyl-phosphate | cytosol | 2.7.2.8 | - | -
N-Acetyl-L-glutamate-5-semialdehyde:NADP+ 5-oxidoreductase | NADP + Phosphate + 2-Acetamido-5-oxopentanoate <=> NADPH + n-acetylglutamyl-phosphate | cytosol | 1.2.1.38 | - | -
4-aminobutanal:NAD+ 1-oxidoreductase | H2O + NAD + 4-Aminobutanal => NADH + 2 H+ + GABA | cytosol | 1.2.1.19, 1.2.1.3 | - | -

Subsystem: Arginine and proline metabolism